Cellular response to heat stress

Organism: Mus musculus
Source: Reactome R-MMU-3371556; GO: cellular response to heat (GO:0034605)

Inferred computationally, by protein orthology, from the curated human pathway; names of forms and residue numbers follow that pathway's proteins.

Parent pathway: Cellular responses to stress
Sub-pathways:
- Regulation of HSF1-mediated heat shock response
- HSF1 activation
- HSF1-dependent transactivation

PMID: 2793930, 19129477, 22158087, 9351828, 14972793, 21417720, 16554823, 15044259, 9727490, 8455624, 8441385, 17213196, 18457423, 21792930, 23861773, 7623826, 11005381, 17183480, 8972228, 20965418, 20628411, 10488131

Genes (sub-pathways included) (84): Aaas, Akt1s1, Bag1, Bag2, Bag3, Bag4, Bag5, Camk2a, Camk2b, Camk2d, Camk2g, Crebbp, Cryab, Dnajb1, Dnajb6, Dnajc2, Eef1a1, Ep300, Fkbp4, Gsk3b, Hdac6, Hikeshi, Hsbp1, Hsf1, Hsp90aa1, Hsp90ab1, Hspa12a, Hspa12b, Hspa13, Hspa14, Hspa1a, Hspa1b, Hspa1l, Hspa2, Hspa4, Hspa4l, Hspa5, Hspa8, Hspa9, Hspb8, Hsph1, Mapk1, Mapk3, Mapkapk2, Mlst8, Mtor, Ndc1, Nup107, Nup133, Nup153, Nup155, Nup160, Nup188, Nup205, Nup210, Nup214, Nup35, Nup37, Nup42, Nup43, Nup50, Nup54, Nup58, Nup62, Nup85, Nup88, Nup93, Nup98, Pom121, Ptges3, Rae1, Ranbp2, Rpa1, Rpa2, Rpa3, Rps19bp1, Rptor, Sec13, Seh1l, Sirt1, St13, Tpr, Vcp, Ywhae